Pathway: Sulfur metabolism - Rhodoferax mekongensis
KEGG pathway rmk00920
Organism: Rhodoferax mekongensis (Prokaryotes > Bacteria > Betaproteobacteria > Rhodoferax)
Derived from the reference map by orthology, which does not show that the pathway is active here.
Class: Metabolism > Energy metabolism

Cysteine biosynthesis, serine => cysteine (module M00021, complete in this genome)
(1) L-Serine => O-Acetyl-L-serine. L-Serine + Acetyl-CoA <=> O-Acetyl-L-serine + CoA (R00586, EC 2.3.1.30). Catalysed by serine O-acetyltransferase: RAN89_07425, cysE (RAN89_15845).
(2) O-Acetyl-L-serine + Hydrogen sulfide => L-Cysteine. O-Acetyl-L-serine + Hydrogen sulfide <=> L-Cysteine + Acetate (R00897, EC 2.5.1.47). Catalysed by cysteine synthase: cysK (RAN89_05445).

Dimethylsulfoniopropionate (DMSP) degradation, demethylation pathway, DMSP => methanethiol (module M00990, partly present)
(1) S,S-Dimethyl-beta-propiothetin => 3-(Methylthio)propanoate. Reaction R10333. No gene is listed for this step.
(2) 3-(Methylthio)propanoate => 3-(Methylthio)propanoyl-CoA. ATP + 3-(Methylthio)propanoate + CoA <=> AMP + Diphosphate + 3-(Methylthio)propanoyl-CoA (R10820, EC 6.2.1.44). Catalysed by 3-(methylthio)propionyl---CoA ligase: RAN89_12200.
(3) 3-(Methylthio)propanoyl-CoA => 3-(Methylthio)acryloyl-CoA. 3-(Methylthio)propanoyl-CoA + Acceptor <=> 3-(Methylthio)acryloyl-CoA + Reduced acceptor (R11130, EC 1.3.99.41). Catalysed by 3-(methylsulfanyl)propanoyl-CoA dehydrogenase: RAN89_05260, RAN89_14835.
(4) 3-(Methylthio)acryloyl-CoA => Methanethiol + Acetaldehyde. 3-(Methylthio)acryloyl-CoA + 2 H2O <=> Acetaldehyde + Methanethiol + CoA + CO2 (R10936, EC 4.2.1.155). Catalysed by (methylthio)acryloyl-CoA hydratase: RAN89_01095.

Further reactions
* Sulfate <=> Adenylyl sulfate. ATP + Sulfate <=> Diphosphate + Adenylyl sulfate (R00529, EC 2.7.7.4). Catalysed by sulfate adenylyltransferase subunit 1: RAN89_11685; sulfate adenylyltransferase subunit 2: cysD (RAN89_11690).
* 3'-Phosphoadenylyl sulfate => Sulfite. Thioredoxin + 3'-Phosphoadenylyl sulfate <=> Thioredoxin disulfide + Sulfite + Adenosine 3',5'-bisphosphate (R02021, EC 1.8.4.8). Catalysed by phosphoadenosine phosphosulfate reductase: RAN89_11695.
* Sulfite <=> Hydrogen sulfide. Hydrogen sulfide + 3 NADP+ + 3 H2O <=> Sulfite + 3 NADPH + 3 H+ (R00858, EC 1.8.1.2). Catalysed by sulfite reductase (NADPH) hemoprotein beta-component: RAN89_11705.
* O-Succinyl-L-homoserine + Hydrogen sulfide => Succinate + L-Homocysteine. O-Succinyl-L-homoserine + Hydrogen sulfide <=> L-Homocysteine + Succinate (R01288, EC 2.5.1.-). Catalysed by O-succinylhomoserine sulfhydrylase: RAN89_16655.
* Thiosulfate => Sulfite. Thiosulfate + Cyanide ion <=> Sulfite + Thiocyanate (R01931, EC 2.8.1.1). Catalysed by thiosulfate/3-mercaptopyruvate sulfurtransferase: RAN89_09295; thiosulfate sulfurtransferase: RAN89_03090.
* L-Homoserine => O-Succinyl-L-homoserine. Succinyl-CoA + L-Homoserine <=> CoA + O-Succinyl-L-homoserine (R01777, EC 2.3.1.46). Catalysed by homoserine O-acetyltransferase/O-succinyltransferase: RAN89_03275.
* Alkanesulfonate => Sulfite. Alkanesulfonate + Reduced FMN + Oxygen <=> Aldehyde + FMN + Sulfite + H2O (R07210, EC 1.14.14.5). Catalysed by FMN reductase: ssuE (RAN89_02500).
* Methanesulfonic acid => Sulfite. Methanesulfonic acid + Reduced FMN + Oxygen <=> FMN + Sulfite + H2O + Formaldehyde (R10206, EC 1.14.14.34, 1.14.14.5). Catalysed by FMN reductase: ssuE.

Other genes on the map
* RAN89_02620: sulfate ABC transporter substrate-binding protein [K02048]
* RAN89_02435: sulfate ABC transporter substrate-binding protein [K23163]
* cysT (RAN89_02625): (GenBank) sulfate ABC transporter permease subunit CysT [K02046]
* cysW (RAN89_02630): (GenBank) sulfate ABC transporter permease subunit CysW [K02047]
* RAN89_02635: sulfate ABC transporter ATP-binding protein [K02045; EC 7.3.2.3]

Modules complete in this genome
* Cysteine biosynthesis, serine => cysteine (M00021)
